Organism: Micromonospora phaseoli. Proteins placed by automatic annotation (unreviewed entries).

Sub-pathway: adenosylcobalamin from cob(II)yrinate a,c-diamide
Step 2 of 7: corrinoid adenosyltransferase (EC 2.5.1.17). Genes: SAMN05443287_103123 (A0A1H6WGG1)
  2 cob(II)yrinate a,c diamide + reduced [electron-transfer flavoprotein] + 2 ATP = 2 adenosylcob(III)yrinate a,c-diamide + 2 triphosphate + oxidized [electron-transfer flavoprotein] + 3 H(+) [RHEA:11528]
  2 cob(II)alamin + reduced [electron-transfer flavoprotein] + 2 ATP = 2 adenosylcob(III)alamin + 2 triphosphate + oxidized [electron-transfer flavoprotein] + 3 H(+) [RHEA:28671]
Step 5 of 7: adenosylcobinamide-phosphate guanylyltransferase (EC 2.7.7.62); adenosylcobinamide kinase (EC 2.7.1.156). Genes: SAMN05443287_11120 (A0A1H7CYR2)
  adenosylcob(III)inamide phosphate + GTP + H(+) = adenosylcob(III)inamide-GDP + diphosphate [RHEA:22712]
  adenosylcob(III)inamide + ATP = adenosylcob(III)inamide phosphate + ADP + H(+) [RHEA:15769]
  adenosylcob(III)inamide + GTP = adenosylcob(III)inamide phosphate + GDP + H(+) [RHEA:15765]
Step 7 of 7: adenosylcobinamide-GDP ribazoletransferase (EC 2.7.8.26). Genes: cobS (SAMN05443287_11119, A0A1H7CXH5)
  alpha-ribazole 5'-phosphate + adenosylcob(III)inamide-GDP = adenosylcob(III)alamin 5'-phosphate + GMP + H(+) [RHEA:23560]
  alpha-ribazole + adenosylcob(III)inamide-GDP = adenosylcob(III)alamin + GMP + H(+) [RHEA:16049]

Not placed at a step:
Other members. Genes: cobD (SAMN05443287_10314, A0A1H6W4U3)

Pathway: adenosylcobalamin biosynthesis (cofactor biosynthesis) in Micromonospora phaseoli.
